# Tryptophan metabolism - Mitsuaria sp. 7
KEGG pathway miu00380
Organism: Mitsuaria sp. 7 (Prokaryotes > Bacteria > Betaproteobacteria > Roseateles)
Genes are placed on KEGG's reference pathway by orthology. The organism may not use every step.
Class: Metabolism > Amino acid metabolism

Reactions
* L-Tryptophan => L-Formylkynurenine. L-Tryptophan + Oxygen <=> L-Formylkynurenine (R00678, EC 1.13.11.11). Catalysed by tryptophan 2,3-dioxygenase: ABE85_02360.
* L-Formylkynurenine => L-Kynurenine. L-Formylkynurenine + H2O <=> Formate + L-Kynurenine (R01959, EC 3.5.1.9). Catalysed by arylformamidase: ABE85_02370.
* 3-Hydroxy-L-kynurenine => 3-Hydroxyanthranilate. 3-Hydroxy-L-kynurenine + H2O <=> 3-Hydroxyanthranilate + L-Alanine (R02668, EC 3.7.1.3). Catalysed by kynureninase: ABE85_02365.
* 3-Hydroxyanthranilate => Cinnavalininate. 2 3-Hydroxyanthranilate + 4 Oxygen <=> Cinnavalininate + 2 Superoxide + 2 Hydrogen peroxide + 2 H+ (R02670, EC 1.11.1.21, 1.11.1.6). Catalysed by catalase: ABE85_04915, ABE85_22495; catalase-peroxidase: ABE85_18925.
* 3-Indoleacetonitrile => Indole-3-acetate. 3-Indoleacetonitrile + 2 H2O <=> Indole-3-acetate + Ammonia (R03093, EC 3.5.5.1). Catalysed by nitrilase: ABE85_05105.
* L-Formylkynurenine => Formylanthranilate. L-Formylkynurenine + H2O <=> Formylanthranilate + L-Alanine (R03936, EC 3.7.1.3). Catalysed by kynureninase: ABE85_02365.
* Formylanthranilate => Anthranilate. Formylanthranilate + H2O <=> Formate + Anthranilate (R00988, EC 3.5.1.9). Catalysed by arylformamidase: ABE85_02370.
* L-Kynurenine => Anthranilate. L-Kynurenine + H2O <=> Anthranilate + L-Alanine (R00987, EC 3.7.1.3). Catalysed by kynureninase: ABE85_02365.
* 2-Oxoadipate => Glutaryl-CoA. 2-Oxoadipate + CoA + NAD+ <=> Glutaryl-CoA + CO2 + NADH + H+ (R01933, EC 1.2.1.-). Catalysed by dihydrolipoyl dehydrogenase: ABE85_00120, ABE85_14000; 2-oxoglutarate dehydrogenase E2 component (dihydrolipoamide succinyltransferase): ABE85_14005.
* Glutaryl-CoA => Crotonoyl-CoA. Glutaryl-CoA + Electron-transferring flavoprotein <=> Crotonoyl-CoA + Reduced electron-transferring flavoprotein + CO2 (R02488, EC 1.3.8.6). Catalysed by glutaryl-CoA dehydrogenase: ABE85_02440.
* Crotonoyl-CoA => (S)-3-Hydroxybutanoyl-CoA. (S)-3-Hydroxybutanoyl-CoA <=> Crotonoyl-CoA + H2O (R03026, EC 4.2.1.17). Catalysed by enoyl-CoA hydratase: ABE85_17750.
* Acetoacetyl-CoA => Acetyl-CoA. 2 Acetyl-CoA <=> CoA + Acetoacetyl-CoA (R00238, EC 2.3.1.9). Catalysed by acetyl-CoA C-acetyltransferase: ABE85_00175, ABE85_18485.
* 5-Hydroxy-N-formylkynurenine => 5-Hydroxykynurenine. 5-Hydroxy-N-formylkynurenine + H2O <=> 5-Hydroxykynurenine + Formate (R04911, EC 3.5.1.9). Catalysed by arylformamidase: ABE85_02370.
